A0A0G2K118
Organism: Rattus norvegicus (translated from human by orthology)
Modification: phosphorylation
Evidence: text mining, prediction, high-throughput screens or automatic expansion of pathway diagrams; not curated as such by hand; the effect may be indirect

Proteins and sites reported downstream:
1. Ctnnb1: Tyr654 [REACH; PMID 23016862]
2. Ppp1r12a: Thr697 [REACH; PMID 15475516]